# External stimuli response > salinity > SOS (Salt Overly Sensitive) signalling pathway > SOS1 sodium:proton antiporter

Organism: Cyanidioschyzon merolae
Source: MapMan bin assignment (Mercator4 X4, Ensembl Plants 39)

Genes assigned to this bin (2):
- CYME_CMS154C (probable sodium/hydrogen antiporter)
- CYME_CMS152C (probable sodium/hydrogen antiporter)

Identifier: 26.5.1.2
Parent bin: External stimuli response > salinity > SOS (Salt Overly Sensitive) signalling pathway
